D-Amino acid metabolism - Kosakonia pseudosacchari
KEGG pathway kpse00470
Organism: Kosakonia pseudosacchari (Prokaryotes > Bacteria > Enterobacteria > Kosakonia)
The steps and any description are KEGG's general ones. This genome's genes are matched to them by orthology.
Class: Metabolism > Metabolism of other amino acids

## Reactions
L-Arginine <=> D-Arginine (R00567, EC 5.1.1.10). Catalysed by amino-acid racemase: IP581_18705.
L-Alanine <=> D-Alanine (R00401, EC 5.1.1.1). Catalysed by alanine racemase: alr (IP581_01505), dadX (IP581_13245).
D-Alanine => D-Alanyl-D-alanine. ATP + 2 D-Alanine <=> ADP + Orthophosphate + D-Alanyl-D-alanine (R01150, EC 6.3.2.4). Catalysed by D-alanine-D-alanine ligase: IP581_03750, ddlA (IP581_04805).
D-Alanine => O-D-Alanyl-poly(ribitol phosphate). ATP + D-Alanine + Poly(ribitol phosphate) <=> AMP + Diphosphate + O-D-Alanyl-poly(ribitol phosphate) (R02718, EC 6.1.1.13). Catalysed by D-alanine--poly(phosphoribitol) ligase subunit 1: IP581_09680; D-alanine--poly(phosphoribitol) ligase subunit 2: IP581_09675.
L-Glutamine <=> D-Glutamine (R00579, EC 5.1.1.10). Catalysed by amino-acid racemase: IP581_18705.
D-Glutamine => D-Glutamate. D-Glutamine + H2O <=> D-Glutamate + Ammonia (R01579, EC 3.5.1.2). Catalysed by glutaminase: glsB (IP581_10765).
D-Glutamate => UDP-N-acetylmuramoyl-L-alanyl-D-glutamate. ATP + UDP-N-acetylmuramoyl-L-alanine + D-Glutamate <=> ADP + Orthophosphate + UDP-N-acetylmuramoyl-L-alanyl-D-glutamate (R02783, EC 6.3.2.9). Catalysed by UDP-N-acetylmuramoylalanine--D-glutamate ligase: murD (IP581_03730).
N-Acetyl-D-glutamate <=> N-Acetyl-L-glutamate (R13097, EC 5.1.1.25). Catalysed by L-Ala-D/L-Glu epimerase / N-acetyl-D-glutamate racemase: ycjG (IP581_12010).
L-Glutamate <=> D-Glutamate (R00260, EC 5.1.1.3). Catalysed by glutamate racemase: murI (IP581_00600).
L-Serine <=> D-Serine (R00589, EC 5.1.1.10). Catalysed by amino-acid racemase: IP581_18705.
D-Serine <=> Pyruvate. D-Serine <=> Pyruvate + Ammonia (R00221, EC 4.3.1.18). Catalysed by D-serine dehydratase: dsdA (IP581_23070).
L-Ornithine <=> D-Ornithine (R00672, EC 5.1.1.10). Catalysed by amino-acid racemase: IP581_18705.
D-Phenylalanine => Phenylpyruvate. D-Phenylalanine + H2O + Quinone <=> Phenylpyruvate + Ammonia + Hydroquinone (R01374, EC 1.4.5.1). Catalysed by D-amino-acid dehydrogenase: IP581_13250.
L-Cysteine <=> D-Cysteine (R00903, EC 5.1.1.10). Catalysed by amino-acid racemase: IP581_18705.
D-Cysteine => Pyruvate. D-Cysteine + H2O <=> Hydrogen sulfide + Ammonia + Pyruvate (R01874, EC 4.4.1.15). Catalysed by D-cysteine desulfhydrase: dcyD (IP581_13915).
LL-2,6-Diaminoheptanedioate <=> meso-2,6-Diaminoheptanedioate (R02735, EC 5.1.1.7). Catalysed by diaminopimelate epimerase: dapF (IP581_00845).
meso-2,6-Diaminoheptanedioate => L-Lysine. meso-2,6-Diaminoheptanedioate <=> L-Lysine + CO2 (R00451, EC 4.1.1.20). Catalysed by diaminopimelate decarboxylase: lysA (IP581_18695).
L-Lysine <=> D-Lysine (R00460, EC 5.1.1.10). Catalysed by amino-acid racemase: IP581_18705.
